L-histidine degradation into L-glutamate in Vibrio ordalii FS-238

Class: Amino-acid degradation. Proteins placed by automatic annotation (unreviewed entries).

Sub-pathway: N-formimidoyl-L-glutamate from L-histidine
Step 1 of 3: histidine ammonia-lyase (EC 4.3.1.3). Genes: A1QS_16385 (A0A853R2R8)
  L-histidine = trans-urocanate + NH4(+) [RHEA:21232]
Step 2 of 3: urocanate hydratase (EC 4.2.1.49). Genes: hutU (A1QS_16380, A0A853R0K2)
  4-imidazolone-5-propanoate = trans-urocanate + H2O [RHEA:13101]
Step 3 of 3: imidazolonepropionase (EC 3.5.2.7). Genes: hutI (A1QS_16370, A0A853R2A4)
  4-imidazolone-5-propanoate + H2O = N-formimidoyl-L-glutamate [RHEA:23660]

Sub-pathway: L-glutamate from N-formimidoyl-L-glutamate (hydrolase route)
Step 1 of 1: formimidoylglutamase (EC 3.5.3.8). Genes: hutG (A1QS_16375, A0A853R5U9)
  N-formimidoyl-L-glutamate + H2O = formamide + L-glutamate [RHEA:22492]
